Organism: Candidatus Methanohalarchaeum thermophilum. Proteins placed by automatic annotation (unreviewed entries).

Other members. Genes: BTN85_2057 (A0A1Q6DSV0)

Pathway: UDP-alpha-D-xylose biosynthesis (nucleotide-sugar biosynthesis) in Candidatus Methanohalarchaeum thermophilum.
